# O-Antigen nucleotide sugar biosynthesis - Acidaminococcus intestini
KEGG pathway ain00541
Organism: Acidaminococcus intestini (Prokaryotes > Bacteria > other Bacillota > Acidaminococcus)
Derived from the reference map by orthology, which does not show that the pathway is active here.
Class: Metabolism > Glycan biosynthesis and metabolism

ADP-LDmanHep biosynthesis, sedoheptulose-7P => ADP-LDmanHep (module M00064, complete in this genome)
(1) Sedoheptulose 7-phosphate <=> D-glycero-beta-D-manno-Heptose 7-phosphate (R05645, EC 5.3.1.28). Catalysed by D-sedoheptulose 7-phosphate isomerase: gmhA (Acin_0842).
(2) D-glycero-beta-D-manno-Heptose 7-phosphate => D-glycero-beta-D-manno-Heptose 1,7-bisphosphate. ATP + D-glycero-beta-D-manno-Heptose 7-phosphate <=> ADP + D-glycero-beta-D-manno-Heptose 1,7-bisphosphate (R05646, EC 2.7.1.167). Catalysed by D-beta-D-heptose 7-phosphate kinase / D-beta-D-heptose 1-phosphate adenosyltransferase: gmhC (Acin_0843).
(3) D-glycero-beta-D-manno-Heptose 1,7-bisphosphate => D-glycero-beta-D-manno-Heptose 1-phosphate. D-glycero-beta-D-manno-Heptose 1,7-bisphosphate + H2O <=> D-glycero-beta-D-manno-Heptose 1-phosphate + Orthophosphate (R05647, EC 3.1.3.82). Catalysed by D-glycero-D-manno-heptose 1,7-bisphosphate phosphatase: gmhB (Acin_0845).
(4) D-glycero-beta-D-manno-Heptose 1-phosphate => ADP-D-glycero-beta-D-manno-heptose. ATP + D-glycero-beta-D-manno-Heptose 1-phosphate <=> Diphosphate + ADP-D-glycero-beta-D-manno-heptose (R05644, EC 2.7.7.70). Catalysed by D-beta-D-heptose 7-phosphate kinase / D-beta-D-heptose 1-phosphate adenosyltransferase: gmhC.
(5) ADP-D-glycero-beta-D-manno-heptose <=> ADP-L-glycero-beta-D-manno-heptose (R05176, EC 5.1.3.20). Catalysed by ADP-L-glycero-D-manno-heptose 6-epimerase: rfaD (Acin_0844).

CMP-KDO biosynthesis, ribulose-5P => CMP-KDO (module M00063, complete in this genome)
(1) D-Ribulose 5-phosphate <=> D-Arabinose 5-phosphate. D-Arabinose 5-phosphate <=> D-Ribulose 5-phosphate (R01530, EC 5.3.1.13). Catalysed by arabinose-5-phosphate isomerase: Acin_0630.
(2) D-Arabinose 5-phosphate => 3-Deoxy-D-manno-octulosonate 8-phosphate. 3-Deoxy-D-manno-octulosonate 8-phosphate + Orthophosphate <=> Phosphoenolpyruvate + D-Arabinose 5-phosphate + H2O (R03254, EC 2.5.1.55). Catalysed by 2-dehydro-3-deoxyphosphooctonate aldolase (KDO 8-P synthase): kdsA (Acin_0629).
(3) 3-Deoxy-D-manno-octulosonate 8-phosphate => 3-Deoxy-D-manno-octulosonate. 3-Deoxy-D-manno-octulosonate 8-phosphate + H2O <=> 3-Deoxy-D-manno-octulosonate + Orthophosphate (R03350, EC 3.1.3.45). Catalysed by 3-deoxy-D-manno-octulosonate 8-phosphate phosphatase (KDO 8-P phosphatase): kdsC (Acin_0631).
(4) 3-Deoxy-D-manno-octulosonate => CMP-3-deoxy-D-manno-octulosonate. CTP + 3-Deoxy-D-manno-octulosonate <=> Diphosphate + CMP-3-deoxy-D-manno-octulosonate (R03351, EC 2.7.7.38). Catalysed by 3-deoxy-manno-octulosonate cytidylyltransferase (CMP-KDO synthetase): kdsB (Acin_0628).

dTDP-L-Rha biosynthesis, Glc-1P => dTDP-L-Rha (module M00793, complete in this genome)
(1) D-Glucose 1-phosphate => dTDP-glucose. dTTP + D-Glucose 1-phosphate <=> Diphosphate + dTDP-glucose (R02328, EC 2.7.7.24). Catalysed by glucose-1-phosphate thymidylyltransferase: rfbA (Acin_1003).
(2) dTDP-glucose => dTDP-4-oxo-6-deoxy-D-glucose. dTDP-glucose <=> dTDP-4-oxo-6-deoxy-D-glucose + H2O (R06513, EC 4.2.1.46). Catalysed by dTDP-glucose 4,6-dehydratase: rfbB (Acin_1004), wbpP (Acin_1008).
(3) dTDP-4-oxo-6-deoxy-D-glucose <=> dTDP-4-dehydro-beta-L-rhamnose (R06514, EC 5.1.3.13). Catalysed by dTDP-4-dehydrorhamnose 3,5-epimerase: rfbC (Acin_1007).
(4) dTDP-4-dehydro-beta-L-rhamnose => dTDP-L-rhamnose. dTDP-L-rhamnose + NADP+ <=> dTDP-4-dehydro-beta-L-rhamnose + NADPH + H+ (R02777, EC 1.1.1.133). Catalysed by dTDP-4-dehydrorhamnose reductase: rfbD (Acin_1005).

GDP-DDmanHep biosynthesis, sedoheptulose-7P => GDP-DDmanHep (module M01028, partly present)
(1) Sedoheptulose 7-phosphate <=> D-glycero-alpha-D-manno-Heptose 7-phosphate (R09769, EC 5.3.1.28). Catalysed by D-sedoheptulose 7-phosphate isomerase: gmhA.
(2) D-glycero-alpha-D-manno-Heptose 7-phosphate => D-glycero-alpha-D-manno-Heptose 1,7-bisphosphate. Reaction R09770. No gene is listed for this step.
(3) D-glycero-alpha-D-manno-Heptose 1,7-bisphosphate => D-glycero-alpha-D-manno-Heptose 1-phosphate. D-glycero-alpha-D-manno-Heptose 1,7-bisphosphate + H2O <=> D-glycero-alpha-D-manno-Heptose 1-phosphate + Orthophosphate (R09771, EC 3.1.3.83). Catalysed by D-glycero-D-manno-heptose 1,7-bisphosphate phosphatase: gmhB.
(4) D-glycero-alpha-D-manno-Heptose 1-phosphate => GDP-D-glycero-alpha-D-manno-heptose. Reaction R09772. No gene is listed for this step.

UDP-GalNAcA biosynthesis, UDP-GlcNAc => UDP-GalNAcA (module M01036, partly present)
(1) UDP-N-acetyl-alpha-D-glucosamine => UDP-N-acetyl-2-amino-2-deoxy-D-glucuronate. UDP-N-acetyl-alpha-D-glucosamine + 2 NAD+ + H2O <=> UDP-N-acetyl-2-amino-2-deoxy-D-glucuronate + 2 NADH + 2 H+ (R00421, EC 1.1.1.136). Catalysed by UDP-N-acetyl-D-glucosamine/UDP-N-acetyl-D-galactosamine dehydrogenase: wbpO (Acin_0823).
(2) UDP-N-acetyl-2-amino-2-deoxy-D-glucuronate <=> UDP-N-acetyl-D-galactosaminuronic acid. Reaction R08706. No gene is listed for this step.
(3) From the substrate of step 1: UDP-N-acetyl-alpha-D-glucosamine => UDP-N-acetyl-D-galactosamine. Reaction R00418. No gene is listed for this step.
(4) UDP-N-acetyl-D-galactosamine => UDP-N-acetyl-D-galactosaminuronic acid. UDP-N-acetyl-D-galactosamine + 2 NAD+ + H2O <=> UDP-N-acetyl-D-galactosaminuronic acid + 2 NADH + 2 H+ (R06894, EC 1.1.1.-). Catalysed by UDP-N-acetyl-D-glucosamine/UDP-N-acetyl-D-galactosamine dehydrogenase: wbpO.

Further reactions
- UDP-glucose => UDP-glucuronate. UDP-glucose + H2O + 2 NAD+ <=> UDP-glucuronate + 2 NADH + 2 H+ (R00286, EC 1.1.1.22). Catalysed by UDPglucose 6-dehydrogenase: ugd (Acin_0486).
- UDP-N-acetyl-alpha-D-glucosamine <=> UDP-N-acetyl-D-mannosamine (R00420, EC 5.1.3.14). Catalysed by UDP-N-acetylglucosamine 2-epimerase (non-hydrolysing): wecB (Acin_1796).
- D-Glucose 1-phosphate <=> UDP-glucose. UTP + D-Glucose 1-phosphate <=> Diphosphate + UDP-glucose (R00289, EC 2.7.7.9). Catalysed by UTP--glucose-1-phosphate uridylyltransferase: galU (Acin_0485), galU (Acin_0988).
- N-Acetyl-alpha-D-glucosamine 1-phosphate => UDP-N-acetyl-alpha-D-glucosamine. UTP + N-Acetyl-alpha-D-glucosamine 1-phosphate <=> Diphosphate + UDP-N-acetyl-alpha-D-glucosamine (R00416, EC 2.7.7.23). Catalysed by bifunctional UDP-N-acetylglucosamine pyrophosphorylase / glucosamine-1-phosphate N-acetyltransferase: glmU (Acin_0540).

Modules complete in this genome
- CMP-KDO biosynthesis, ribulose-5P => CMP-KDO (M00063)
- ADP-LDmanHep biosynthesis, sedoheptulose-7P => ADP-LDmanHep (M00064)
- dTDP-L-Rha biosynthesis, Glc-1P => dTDP-L-Rha (M00793)
